RNA homeostasis > RNA transport > RNA nuclear export > nuclear side machinery > TREX-2 ribonucleoparticle (RNP) trafficking complex > regulatory component *(DSS1)
Solanum tuberosum, MapMan bin assignment (Mercator4 v7, UniTato)

Identifier: 16.8.1.1.1.6
Parent bin: RNA homeostasis > RNA transport > RNA nuclear export > nuclear side machinery > TREX-2 ribonucleoparticle (RNP) trafficking complex

Genes assigned to this bin (2):
- Soltu.DM.03G028100
- Soltu.DM.06G026520
